D-mannose degradation

Organism: Coccomyxa subellipsoidea C-169
Source: CsubellipsoideaCyc 1.0 (computationally predicted pathway/genome database)

Steps:
1. D-mannopyranose 6-phosphate <=> β-D-fructofuranose 6-phosphate (EC 5.3.1.8; MANNPISOM-RXN)
   enzyme: mannose-6-phosphate isomerase, encoded by 30417, 44336, 44335; evidence: computational

Genes (3): 30417, 44336, 44335

Identifier: MANNCAT-PWY
Synonyms: mannose degradation
Pathway class: Sugar Degradation
Evidence: computational

Summary:
Supporting evidence for this pathway in Coccomyxa subellipsoidea C-169: This pathway is on the list of Accept-If-Predicted Pathways, which includes pathways that are present widely throughout the plant kingdom. 

Summary from MetaCyc:

D-mannose can serve as a total source of carbon and energy for growth of Escherichia coli. Because mannose is taken up via a phosphotransferase system (PTS), the first intracellular species is D-mannose-6-phosphate. mannose-6-phosphate isomerase converts D-mannose-6-phosphate to D-fructose-6-phosphate, an intermediate of glycolysis, and hence it flows through the pathways of central metabolism to satisfy the cell's need for precursor metabolites, reducing power, and metabolic energy. 

Utilization of mannose by Escherichia coli does not require an inducer.

Review: Mayer, C. and W. Boos, Hexose/Pentose and Hexitol/Pentitol Metabolism. EcoSal Module 3.4.1
